Organism: Arabidopsis thaliana
Source: PlantRegMap
Method: promoter scan with the factor's binding motif, no further support

Genes with the motif in their promoter (145):
MES3, AT2G38450, AT4G32208, AT1G62045, AT1G61440, AT2G04845, AT4G20700, AT5G46013, AT1G15125, AT2G40990, IMPA-9, AT1G36580, ALIS5, FMO GS-OX2, DAD2, AT2G48090, SPL12, AT4G30750, AT5G38580, GRF1, CYP705A19, AT5G27330, AT5G45220, CAT3, AT4G09587,
AT5G48660, AT1G71300, AT3G21620, AT5G59732, AT1G74010, AT5G14280, AT3G32896, AT1G06990, AT5G66670, AT4G31408, DUO1, AT1G07901, AT5G61220, AT1G14770, AT1G24822, MYB13, P5CR, AT5G19840, AT2G28450, AT2G25350, BAG5, AT1G76405, AT3G25270, AT5G55650, A/N-InvF,
ANK6, AT5G11960, AT5G56590, AT1G25097, AT4G16970, CRCK2, AT3G06670, AT4G31510, AT5G66580, MYB11, AT3G32905, AT1G24996, AT2G48100, ATE1, AT5G28340, AT4G24830, AT5G14820, AT4G36925, AT5G35570, AT3G52830, AT5G09580, AT2G07820, LRB1, PDV1, AT1G25180,
SAC52, AT1G24851, MC8, LIF2, AT1G28880, AT5G53270, JAZ7, EMF2, AT1G61750, CYP81D7, FRS11, AT5G61228, MKK6, AT3G51190, GRXC1, AT4G12382, AT2G01370, AT2G44310, AT3G54802, AT3G21650, PIP1A, AT1G25112, AT5G66290, ATMG00910, MLP329,
AT5G66052, AT4G30760, AT1G16430, AT4G08351, LHB1B1, MYB77, TAF8, BPS2, AT2G15640, AT4G19925, AT1G76400, AT5G65900, AT1G17350, CYP91A2, STRS2, LCR67, AT2G15170, AT1G25025, HPA1, AT2G01820, AT3G10540, PRXIIF, AT2G07773, UPI, AT1G01710,
AT2G27540, AT5G48830, AT2G23390, AT5G15620, ALDH5F1, SCRL26, AT3G55700, LCBK2, AT1G31270, AT3G45230, SQE6, AT3G56730, AT2G28460, MRH6, LPPgamma, AT3G44210, AT4G23440, AT3G10250, AT5G08250, AT2G04850

Regulon: bZIP52 targets
Transcription factor gene: AT1G06850
Family: bZIP
Product: basic leucine-zipper 52
